(R)-mevalonate biosynthesis in Pantherophis guttatus

Class: Metabolic intermediate biosynthesis. Proteins placed by automatic annotation (unreviewed entries).

Sub-pathway: (R)-mevalonate from acetyl-CoA
Step 2 of 3: hydroxymethylglutaryl-CoA synthase (EC 2.3.3.10). Genes: HMGCS2 (A0A6P9B4D3), HMGCS1 (A0A6P9DLL6)
  acetoacetyl-CoA + acetyl-CoA + H2O = (3S)-3-hydroxy-3-methylglutaryl-CoA + CoA + H(+) [RHEA:10188]
Step 3 of 3: hydroxymethylglutaryl-CoA reductase (NADPH) (EC 1.1.1.34). Genes: HMGCR (A0A6P9DMA6)
  (R)-mevalonate + 2 NADP(+) + CoA = (3S)-3-hydroxy-3-methylglutaryl-CoA + 2 NADPH + 2 H(+) [RHEA:15989]
